Ribosome 50S subunit in Bacillus licheniformis DSM 13 ATCC 14580

Genome GCF_000008425.1 (Bacilli); 33 of 33 orthologous groups present.

- RplA, Ribosomal protein L1 (COG0081): BLI_RS00610 (WP_003178302.1, 232 aa)
- RplB, Ribosomal protein L2 (COG0090): BLI_RS00685 (WP_003178332.1, 277 aa)
- RplC, Ribosomal protein L3 (COG0087): BLI_RS00670 (WP_003178324.1, 209 aa)
- RplD, Ribosomal protein L4 (COG0088): BLI_RS00675 (WP_003178327.1, 207 aa)
- RplE, Ribosomal protein L5 (COG0094): BLI_RS00730 (WP_003178352.1, 179 aa)
- RplF, Ribosomal protein L6P/L9E (COG0097): BLI_RS00740 (WP_003178356.1, 178 aa)
- RplI, Ribosomal protein L9 (COG0359): BLI_RS21395 (WP_003178003.1, 149 aa)
- RplJ, Ribosomal protein L10 (COG0244): BLI_RS00615 (WP_003178304.1, 166 aa)
- RplK, Ribosomal protein L11 (COG0080): BLI_RS00605 (WP_003178300.1, 141 aa)
- RplL, Ribosomal protein L7/L12 (COG0222): BLI_RS00620 (WP_003178305.1, 123 aa)
- RplM, Ribosomal protein L13 (COG0102): BLI_RS00835 (WP_003178393.1, 145 aa)
- RplN, Ribosomal protein L14 (COG0093): BLI_RS00720 (WP_003178347.1, 122 aa)
- RplO, Ribosomal protein L15 (COG0200): BLI_RS00760 (WP_003178364.1, 146 aa)
- RplP, Ribosomal protein L16/L10AE (COG0197): BLI_RS00705 (WP_003178341.1, 144 aa)
- RplQ, Ribosomal protein L17 (COG0203): BLI_RS00810 (WP_003178384.1, 120 aa)
- RplR, Ribosomal protein L18 (COG0256): BLI_RS00745 (WP_003178358.1, 120 aa)
- RplS, Ribosomal protein L19 (COG0335): BLI_RS09015 (WP_003181728.1, 115 aa)
- RplT, Ribosomal protein L20 (COG0292): BLI_RS15015 (WP_003184266.1, 119 aa)
- RplU, Ribosomal protein L21 (COG0261): BLI_RS14460 (WP_003184027.1, 102 aa)
- RplV, Ribosomal protein L22 (COG0091): BLI_RS00695 (WP_003178337.1, 114 aa)
- RplW, Ribosomal protein L23 (COG0089): BLI_RS00680 (WP_003178328.1, 95 aa)
- RplX, Ribosomal protein L24 (COG0198): BLI_RS00725 (WP_003178350.1, 103 aa)
- RplY, Ribosomal protein L25 (general stress protein Ctc) (COG1825): BLI_RS00330 (WP_003178205.1, 208 aa)
- RpmA, Ribosomal protein L27 (COG0211): BLI_RS14450 (WP_003184023.1, 93 aa)
- RpmB, Ribosomal protein L28 (COG0227): BLI_RS08910 (WP_003181685.1, 62 aa)
- RpmC, Ribosomal protein L29 (COG0255): BLI_RS00710 (WP_003178343.1, 66 aa)
- RpmD, Ribosomal protein L30/L7E (COG1841): BLI_RS00755 (WP_003178363.1, 59 aa)
- RpmE, Ribosomal protein L31 (COG0254): BLI_RS15890 (WP_003184624.1, 81 aa), BLI_RS19440 (WP_003186051.1, 66 aa)
- RpmF, Ribosomal protein L32 (COG0333): BLI_RS21755 (WP_003181522.1, 57 aa)
- RpmG, Ribosomal protein L33 (COG0267): BLI_RS12645 (WP_003183271.1, 49 aa), BLI_RS21600 (WP_003178289.1, 49 aa), BLI_RS21860 (WP_003183500.1, 49 aa)
- RpmH, Ribosomal protein L34 (COG0230): BLI_RS22025 (WP_003178075.1, 44 aa)
- RpmI, Ribosomal protein L35 (COG0291): BLI_RS15020 (WP_003184267.1, 66 aa)
- RpmJ, Ribosomal protein L36 (COG0257): BLI_RS00790 (WP_003156543.1, 37 aa)
